Purine nucleoside salvage in Neobacillus mesonae

Class: Purine metabolism. Proteins placed by automatic annotation (unreviewed entries).

Member: purine-nucleoside phosphorylase (EC 2.4.2.1). Genes: CHR53_13090 (A0A3T0HYA6)
  a purine 2'-deoxy-D-ribonucleoside + phosphate = a purine nucleobase + 2-deoxy-alpha-D-ribose 1-phosphate [RHEA:36431]
